UDP-4-deoxy-4-formamido-beta-L-arabinose biosynthesis in Morganella morganii subsp. morganii KT

Class: Nucleotide-sugar biosynthesis. Proteins placed by automatic annotation (unreviewed entries).

Sub-pathway: UDP-4-deoxy-4-formamido-beta-L-arabinose from UDP-alpha-D-glucuronate
Step 1 of 3: UDP-glucuronic acid oxidase (UDP-4-keto-hexauronic acid decarboxylating) (EC 1.1.1.305); UDP-4-amino-4-deoxy-L-arabinose formyltransferase (EC 2.1.2.13). Genes: arnA (MU9_2436, J7U3X0)
  UDP-alpha-D-glucuronate + NAD(+) = UDP-beta-L-threo-pentopyranos-4-ulose + CO2 + NADH [RHEA:24702]
  UDP-4-amino-4-deoxy-beta-L-arabinose + (6R)-10-formyltetrahydrofolate = UDP-4-deoxy-4-formamido-beta-L-arabinose + (6S)-5,6,7,8-tetrahydrofolate + H(+) [RHEA:24706]
Step 2 of 3: UDP-4-amino-4-deoxy-L-arabinose aminotransferase (EC 2.6.1.87). Genes: arnB (MU9_2438, J7SL48)
  UDP-4-amino-4-deoxy-beta-L-arabinose + 2-oxoglutarate = UDP-beta-L-threo-pentopyranos-4-ulose + L-glutamate [RHEA:24710]
